Entner-Doudoroff pathway in Roseinatronobacter S2

Genome GCF_029581395.1 (Alphaproteobacteria); 1 of 1 orthologous groups present.

- Eda, 2-keto-3-deoxy-6-phosphogluconate aldolase (COG0800; EC 4.1.2.14): P8S53_RS04320 (WP_277805935.1, 198 aa), P8S53_RS06415 (WP_277806312.1, 213 aa)
